Clusters of the STRING functional association network
Organism: Streptococcus cristatus
Each line gives the genes, then the name.

KXT70904.1, KXT69404.1, KXT69405.1, glpK, KXT68698.1, KXT68379.1 -> Major intrinsic protein, and Alditol phosphate metabolic process
KXT71214.1, KXT71215.1, KXT71193.1, KXT69390.1, KXT69082.1, KXT68865.1, KXT68397.1 -> Mixed, incl. PoNi, C-terminal, and Calcineurin-like phosphoesterase
pgsA_2, gpsA, fabM, mprA, fabH, fabK_2, fabD, FabG, KXT70695.1, KXT70696.1, fabZ, KXT70698.1, accD, accA, mip, FabG-2, KXT70313.1, KXT70109.1, yegS, mmgC_2, KXT69675.1, KXT69545.1, KXT69546.1, ctfA, atoA, KXT69549.1, KXT69550.1, KXT69551.1, RbgA, rnhB, KXT69554.1, KXT69557.1, KXT69558.1, trmFO, KXT69560.1, KXT69561.1, KXT69562.1, KXT69371.1, plsY, KXT68428.1, KXT68386.1, KXT68295.1, plsX -> Mixed, incl. Fatty acid metabolic process, and Glycerophospholipid metabolism
pgsA_2, gpsA, fabM, mprA, fabH, fabK_2, fabD, FabG, KXT70695.1, KXT70696.1, fabZ, KXT70698.1, accD, accA, mip, FabG-2, KXT70313.1, KXT70109.1, yegS, plsY, KXT68428.1, plsX -> Fatty acid biosynthesis, and Glycerophospholipid metabolism
fabM, mprA, fabH, fabK_2, fabD, FabG, KXT70695.1, KXT70696.1, fabZ, KXT70698.1, accD, accA, mip, FabG-2, KXT70313.1 -> Fatty acid biosynthesis
fabH, fabD, FabG, KXT70695.1, KXT70696.1, fabZ, KXT70698.1, accD, accA, FabG-2 -> Fatty acid metabolism
fabH, fabD, FabG, KXT70695.1, fabZ -> Fatty acid synthase activity
pgsA_2, gpsA, KXT70109.1, yegS, KXT68428.1 -> Glycerophospholipid metabolism
mmgC_2, KXT69675.1, KXT69545.1, KXT69546.1, ctfA, atoA, KXT69549.1, KXT69550.1, KXT69551.1, RbgA, rnhB, KXT69554.1, KXT69557.1, KXT69558.1, trmFO, KXT69560.1, KXT69561.1, KXT69562.1, KXT69371.1, KXT68386.1, KXT68295.1 -> Mixed, incl. Butanoate metabolism, and acyl-CoA dehydrogenase activity
mmgC_2, KXT69675.1, KXT69545.1, KXT69546.1, ctfA, atoA, KXT69549.1, KXT69550.1, KXT69551.1, RbgA, rnhB, KXT69554.1, KXT69371.1, KXT68295.1 -> Mixed, incl. Butanoate metabolism, and acyl-CoA dehydrogenase activity
mmgC_2, KXT69675.1, KXT69545.1, KXT69546.1, KXT69550.1 -> Lipid oxidation
KXT69549.1, KXT69551.1, RbgA, rnhB, KXT69554.1 -> Mixed, incl. Ribonuclease HII, and Ketone catabolic process
rplI, rpsD, rpmG, rpmF, KXT71060.1, nusG, rpsB, tsf, gltX, rpmH, rpsL, rpsG, fus, rpsF, rpsR, tig, rplM, rpsI, rpmB, efp, KXT70568.1, tuf, KXT70038.1, rplS, rpmI, rplT, map, rpsP, rplU, rpmA, rpsU, rpsT, rplL, rplJ, RpsA, rplA, rplK, rpsO, rpsK, rpsM, infA, rpmD, rpsE, rplR, rplF, rpsH, rpsN, rplE, rplX, rplN, rpmC, rplP, rpsC, rplV, rpsS, rplB, rplW, rplD, rplC, rpsJ -> Ribosome
KXT69557.1, KXT69558.1, trmFO, KXT69560.1, KXT69561.1, KXT69562.1, KXT68386.1 -> Mixed, incl. Esterase-like, and MnmG, N-terminal domain
KXT71375.1, sdaA, ilvD, dapD_2, KXT70676.1, KXT70687.1, KXT70754.1, IlvH, ilvC, ilvA, trpB, trpE, KXT70341.1, trpD, trpC, trpF, trpB-2, trpA, KXT69887.1, aroD, aroE, aroB, KXT69827.1, KXT69828.1, dapB, asd, KXT69669.1, KXT69670.1, KXT69615.1, leuD, leuC, KXT69618.1, leuB, KXT69620.1, thrB, KXT69378.1, KXT69423.1, KXT69424.1, KXT69425.1, pheA, aroK, aroA, KXT69297.1, KXT69300.1, KXT69301.1, KXT69303.1, prmC, prfA, KXT69104.1, KXT68609.1, KXT68284.1 -> Amino-acid biosynthesis, and Biosynthesis of amino acids
KXT71375.1, sdaA, ilvD, dapD_2, KXT70676.1, KXT70687.1, KXT70754.1, IlvH, ilvC, ilvA, trpB, trpE, KXT70341.1, trpD, trpC, trpF, trpB-2, trpA, KXT69887.1, aroD, aroE, aroB, KXT69827.1, KXT69828.1, dapB, asd, KXT69669.1, KXT69670.1, KXT69615.1, leuD, leuC, KXT69618.1, leuB, KXT69620.1, thrB, KXT69378.1, aroK, aroA, KXT69104.1, KXT68609.1, KXT68284.1 -> Amino-acid biosynthesis, and DapA-like
ilvD, dapD_2, KXT70676.1, KXT70687.1, KXT70754.1, IlvH, ilvC, dapB, asd, KXT69669.1, KXT69670.1, KXT69615.1, leuD, leuC, KXT69618.1, leuB, KXT69620.1, thrB, KXT69378.1, KXT69104.1, KXT68284.1 -> 2-Oxocarboxylic acid metabolism, and Aspartate family amino acid biosynthetic process
ilvD, KXT70676.1, KXT70754.1, IlvH, ilvC, KXT69615.1, leuD, leuC, KXT69618.1, leuB, KXT69620.1, KXT69104.1 -> Valine, leucine and isoleucine biosynthesis, and Regulation of RNA stability
KXT70754.1, IlvH, ilvC, leuD, leuC, leuB, KXT69620.1 -> Branched-chain amino acid biosynthesis
